AGORA2 Enterococcus faecalis ERR1203921: Valine, leucine, and isoleucine metabolism
Organism: Enterococcus faecalis ERR1203921
17 reactions and 8 genes.

1. (S)-2-methylbutanoyl-CoA:enzyme N6-(dihydrolipoyl)lysine S-(2-methylbutanoyl)transferase, EC 2.3.1.168
   2-methylbutanoyl-CoA(4-) + dihydrolipoamide <-> S-(2-Methylbutanoyl)-dihydrolipoamide + CoA  (cytosol)
   Genes: ERR1203921.contigs.RAST.CDS.2151

2. 3-methylbutanoyl-CoA:enzyme N6-(dihydrolipoyl)lysine, EC 2.3.1.168
   dihydrolipoamide + Isovaleryl-CoA <-> S-(2-Methylbutanoyl)-dihydrolipoamide + CoA  (cytosol)
   Genes: ERR1203921.contigs.RAST.CDS.2151

3. LPAMMBT2, EC 1.2.4.4
   2-Methyl-1-hydroxybutyl-TPP + lipoamide <-> S-(2-Methylbutanoyl)-dihydrolipoamide + Thiamine diphosphate  (cytosol)
   Genes: ERR1203921.contigs.RAST.CDS.2153 and ERR1203921.contigs.RAST.CDS.2152

4. Branched-chain alpha-keto acid dehydrogenase, E1 component, beta subunit (EC 1.2.4.4)
   3-methyl-2-oxobutanoate + H+ + Thiamine diphosphate -> 2-Methyl-1-hydroxypropyl-TPP + CO2  (cytosol)
   Genes: ERR1203921.contigs.RAST.CDS.2152 and ERR1203921.contigs.RAST.CDS.2153

5. LPAMMPT, EC 1.2.4.4
   2-Methyl-1-hydroxypropyl-TPP + lipoamide <-> S-(2-Methylpropanoyl)-dihydrolipoamide + Thiamine diphosphate  (cytosol)
   Genes: ERR1203921.contigs.RAST.CDS.2152 and ERR1203921.contigs.RAST.CDS.2153

6. 2-methylpropanoyl-coa[c]:enzyme N6-(dihydrolipoyl)lysine, EC 2.3.1.168
   dihydrolipoamide + isobutyryl-CoA(4-) <-> S-(2-Methylpropanoyl)-dihydrolipoamide + CoA  (cytosol)
   Genes: ERR1203921.contigs.RAST.CDS.2151

7. 3 methyl 2 oxopentanoate decarboxylase, EC 1.2.4.4
   3-methyl-2-oxopentanoate + H+ + Thiamine diphosphate -> 2-Methyl-1-hydroxybutyl-TPP + CO2  (cytosol)
   Genes: ERR1203921.contigs.RAST.CDS.2153 and ERR1203921.contigs.RAST.CDS.2152

8. 4-methyl-2-oxopentanoate decarboxylase, EC 1.2.4.4
   4-methyl-2-oxopentanoate + H+ + Thiamine diphosphate -> 3-Methyl-1-hydroxybutyl-TPP + CO2  (cytosol)
   Genes: ERR1203921.contigs.RAST.CDS.2153 and ERR1203921.contigs.RAST.CDS.2152

9. LPAMMBT, EC 1.2.4.4
   3-Methyl-1-hydroxybutyl-TPP + lipoamide <-> S-(3-Methylbutanoyl)-dihydrolipoamide + Thiamine diphosphate  (cytosol)
   Genes: ERR1203921.contigs.RAST.CDS.2153 and ERR1203921.contigs.RAST.CDS.2152

10. pyruvatethiamin diphosphate acetaldehydetransferase, EC 2.2.1.6
   H+ + Pyruvate + Thiamine diphosphate -> CO2 + Hydroxy ethyl Thiamin diphosphate  (cytosol)
   Genes: ERR1203921.contigs.RAST.CDS.1359 or (ERR1203921.contigs.RAST.CDS.1787 and ERR1203921.contigs.RAST.CDS.1786)

11. 2-Acetolactate pyruvate-lyase (carboxylating), EC 2.2.1.6
   (S)-2-Acetolactate + Thiamine diphosphate <-> Hydroxy ethyl Thiamin diphosphate + Pyruvate  (cytosol)
   Genes: ERR1203921.contigs.RAST.CDS.1359

12. Lipoamide synthase, EC 1.2.4.1
   S-Acetyldihydrolipoamide + Thiamine diphosphate -> Hydroxy ethyl Thiamin diphosphate + lipoamide  (cytosol)
   Genes: ERR1203921.contigs.RAST.CDS.1786 and ERR1203921.contigs.RAST.CDS.1787

13. Isoleucine Transaminase, EC 2.6.1.42
   2-Oxoglutarate + L-isoleucine <-> 3-methyl-2-oxopentanoate + L-glutamate  (cytosol)
   Genes: ERR1203921.contigs.RAST.CDS.1196

14. Leucine Transaminase, EC 2.6.1.42, 2.6.1.6, 2.6.1.67
   2-Oxoglutarate + L-leucine <-> 4-methyl-2-oxopentanoate + L-glutamate  (cytosol)
   Genes: ERR1203921.contigs.RAST.CDS.1196

15. Valine Transaminase, EC 2.6.1.42, 2.6.1.6
   2-Oxoglutarate + L-valine <-> 3-methyl-2-oxobutanoate + L-glutamate  (cytosol)
   Genes: ERR1203921.contigs.RAST.CDS.1196

16. methylmalonate-semialdehyde dehydrogenase, EC 1.2.1.27
   2-methyl-3-oxopropanoate + CoA + NAD+ -> CO2 + NADH + Propanoyl-CoA  (cytosol)
   Genes: ERR1203921.contigs.RAST.CDS.1660

17. methylmalonate-semialdehyde dehydrogenase (malonic semialdehyde), EC 1.2.1.27
   CoA + 3-oxopropanoate + NAD+ -> Acetyl-CoA + CO2 + NADH  (cytosol)
   Genes: ERR1203921.contigs.RAST.CDS.1660

Genes: ERR1203921.contigs.RAST.CDS.2151, ERR1203921.contigs.RAST.CDS.2152, ERR1203921.contigs.RAST.CDS.2153, ERR1203921.contigs.RAST.CDS.1359, ERR1203921.contigs.RAST.CDS.1787, ERR1203921.contigs.RAST.CDS.1786, ERR1203921.contigs.RAST.CDS.1196, ERR1203921.contigs.RAST.CDS.1660